GMP biosynthesis in Lachnospira multipara

Class: Purine metabolism. Proteins placed by automatic annotation (unreviewed entries).

Sub-pathway: GMP from XMP (L-Gln route)
Step 1 of 1: GMP synthase (glutamine-hydrolyzing) (EC 6.3.5.2). Genes: guaA (SAMN05216537_11362, A0A1H5W2C6)
  XMP + L-glutamine + ATP + H2O = GMP + L-glutamate + AMP + diphosphate + 2 H(+) [RHEA:11680]
